Organism: Aquilegia oxysepala
Source: MapMan bin assignment (PLAZA 5.0)

Genes assigned to this bin (1):
- Aqoxy5G00445

MapMan bin: RNA processing > RNA modification > tRNA methylation > TRM8-TRM82 tRNA guanosine-methyltransferase complex > component TRM82
Identifier: 16.5.7.3.2
Parent bin: RNA processing > RNA modification > tRNA methylation > TRM8-TRM82 tRNA guanosine-methyltransferase complex
